K4BSF4
Organism: Solanum lycopersicum

Ligands in cell-cell communication lists:
- K4C1Q6: listed by PlantPhoneDB; from orthologs
- LeEXP2: listed by PlantPhoneDB; from orthologs